Selenocysteinyl-tRNA(Sec) biosynthesis in Aquirhabdus parva

Class: Aminoacyl-tRNA biosynthesis. Proteins placed by automatic annotation (unreviewed entries).

Sub-pathway: L-seryl-tRNA(Sec) from L-serine and tRNA(Sec)
Step 1 of 1: serine--tRNA ligase (EC 6.1.1.11). Genes: serS (HYN46_02215, A0A345P3D8)
  tRNA(Sec) + L-serine + ATP = L-seryl-tRNA(Sec) + AMP + diphosphate + H(+) [RHEA:42580]
  tRNA(Ser) + L-serine + ATP = L-seryl-tRNA(Ser) + AMP + diphosphate + H(+) [RHEA:12292]
